A KEGG organism pathway
Organism: Candidatus Jettenia sp. (Prokaryotes > Bacteria > Planctomycetota > Jettenia)
Projected from a reference pathway through KEGG orthologs, so not all of it need apply to this organism.
Only part of this genome's gene assignments is listed here.

## Reaction sequence 1 (genes listed for only part of it)
1) Pyruvate => (R)-2-Methylmalate. Reaction R07399.
2) (R)-2-Methylmalate <=> 2-Methylmaleate. (R)-2-Methylmalate <=> 2-Methylmaleate + H2O (R03896, EC 4.2.1.35). Catalysed by 3-isopropylmalate/(R)-2-methylmalate dehydratase large subunit: leuC (L3J17_10770); 3-isopropylmalate/(R)-2-methylmalate dehydratase small subunit: leuD (L3J17_10760).
3) 2-Methylmaleate <=> D-erythro-3-Methylmalate. 2-Methylmaleate + H2O <=> D-erythro-3-Methylmalate (R03898, EC 4.2.1.35). Catalysed by 3-isopropylmalate/(R)-2-methylmalate dehydratase large subunit: leuC; 3-isopropylmalate/(R)-2-methylmalate dehydratase small subunit: leuD.
4) D-erythro-3-Methylmalate <=> 2-Oxobutanoate. 2-Oxobutanoate + CO2 + NADH + H+ <=> D-erythro-3-Methylmalate + NAD+ (R00994, EC 1.1.1.85). Catalysed by 3-isopropylmalate dehydrogenase: leuB (L3J17_06545).

## Further reactions
* Pyruvate => (S)-2-Acetolactate. (S)-2-Acetolactate + CO2 <=> 2 Pyruvate (R00226, EC 2.2.1.6). Catalysed by acetolactate synthase I/II/III large subunit: ilvB (L3J17_05450); acetolactate synthase I/III small subunit: ilvN (L3J17_03400).
* (S)-2-Acetolactate => (R)-Acetoin. (S)-2-Acetolactate <=> (R)-Acetoin + CO2 (R02948, EC 4.1.1.5). Catalysed by acetolactate decarboxylase: budA (L3J17_14260).
* Itaconate <=> Itaconyl-CoA. ATP + Itaconate + CoA <=> ADP + Orthophosphate + Itaconyl-CoA (R02404, EC 6.2.1.5). Catalysed by succinyl-CoA synthetase alpha subunit: sucD (L3J17_04535); succinyl-CoA synthetase beta subunit: sucC (L3J17_04540).

This pathway is C5-Branched dibasic acid metabolism - Candidatus Jettenia sp..
KEGG pathway jet00660
Class: Metabolism > Carbohydrate metabolism
